GDP-alpha-D-mannose biosynthesis in Chitinophaga niabensis

Class: Nucleotide-sugar biosynthesis. Proteins placed by automatic annotation (unreviewed entries).

Other members. Genes: SAMN04488055_5534 (A0A1N6KBV5)
